Organism: Phocicoccus schoeneichii. Proteins placed by automatic annotation (unreviewed entries).

Sub-pathway: L-leucine from 3-methyl-2-oxobutanoate
Step 1 of 4: 2-isopropylmalate synthase (EC 2.3.3.13). Genes: leuA (JEOSCH030_00895, A0A6V7RFL0)
  3-methyl-2-oxobutanoate + acetyl-CoA + H2O = (2S)-2-isopropylmalate + CoA + H(+) [RHEA:21524]
Step 2 of 4: 3-isopropylmalate dehydratase (EC 4.2.1.33). Genes: leuC (JEOSCH030_00897, A0A6V7RDB7), leuD (JEOSCH030_00898, A0A6V7RF23)
  (2R,3S)-3-isopropylmalate = (2S)-2-isopropylmalate [RHEA:32287]
Step 3 of 4: 3-isopropylmalate dehydrogenase (EC 1.1.1.85). Genes: leuB (JEOSCH030_00896, A0A6V7RDZ0)
  (2R,3S)-3-isopropylmalate + NAD(+) = 4-methyl-2-oxopentanoate + CO2 + NADH [RHEA:32271]
Step 4 of 4: branched-chain-amino-acid transaminase (EC 2.6.1.42). Genes: ilvE_1 (JEOSCH030_00252, A0A6V7R487)
  L-valine + 2-oxoglutarate = 3-methyl-2-oxobutanoate + L-glutamate [RHEA:24813]
  L-isoleucine + 2-oxoglutarate = (S)-3-methyl-2-oxopentanoate + L-glutamate [RHEA:24801]
  L-leucine + 2-oxoglutarate = 4-methyl-2-oxopentanoate + L-glutamate [RHEA:18321]

Pathway: L-leucine biosynthesis (amino-acid biosynthesis) in Phocicoccus schoeneichii.
